Sulfate assimilation in Lentinula edodes

Class: Sulfur metabolism. Proteins placed by automatic annotation (unreviewed entries).

Member: sulfate adenylyltransferase (EC 2.7.7.4); adenylyl-sulfate kinase (EC 2.7.1.25). Genes: MET3 (LENED_006073, A0A1Q3EAR2)
  sulfate + ATP + H(+) = adenosine 5'-phosphosulfate + diphosphate [RHEA:18133]
  adenosine 5'-phosphosulfate + ATP = 3'-phosphoadenylyl sulfate + ADP + H(+) [RHEA:24152]
